Protein modification > phosphorylation > TKL protein kinase superfamily
Setaria italica, MapMan bin assignment (PLAZA 5.0)

Identifier: 18.4.1
Parent bin: Protein modification > phosphorylation
Child terms with annotated genes: Protein modification > phosphorylation > TKL protein kinase superfamily > protein kinase (LRR-I) (5); Protein modification > phosphorylation > TKL protein kinase superfamily > LRR-X protein kinase families (26); Protein modification > phosphorylation > TKL protein kinase superfamily > protein kinase (LRR-XI) (26); Protein modification > phosphorylation > TKL protein kinase superfamily > protein kinase (LRR-XII) (52); Protein modification > phosphorylation > TKL protein kinase superfamily > LRR-XIII protein kinase families (6); Protein modification > phosphorylation > TKL protein kinase superfamily > protein kinase (LRR-XIV) (3); Protein modification > phosphorylation > TKL protein kinase superfamily > protein kinase (LRR-XV) (13); Protein modification > phosphorylation > TKL protein kinase superfamily > protein kinase (CrlRLK1) (17); Protein modification > phosphorylation > TKL protein kinase superfamily > protein kinase (DUF26) (40); Protein modification > phosphorylation > TKL protein kinase superfamily > protein kinase (Extensin) (7); Protein modification > phosphorylation > TKL protein kinase superfamily > protein kinase (L-lectin) (52); Protein modification > phosphorylation > TKL protein kinase superfamily > protein kinase (LRR-II) (14); Protein modification > phosphorylation > TKL protein kinase superfamily > protein kinase (LRK10-1-like) (5); Protein modification > phosphorylation > TKL protein kinase superfamily > protein kinase (LysM) (10); Protein modification > phosphorylation > TKL protein kinase superfamily > protein kinase (PERK) (13); Protein modification > phosphorylation > TKL protein kinase superfamily > protein kinase (RKF3) (3); Protein modification > phosphorylation > TKL protein kinase superfamily > G-Lectin protein kinase families (80); Protein modification > phosphorylation > TKL protein kinase superfamily > protein kinase (WAK/WAKL) (111); Protein modification > phosphorylation > TKL protein kinase superfamily > protein kinase (Crinkly-like) (5); Protein modification > phosphorylation > TKL protein kinase superfamily > protein kinase (C-Lectin) (1); Protein modification > phosphorylation > TKL protein kinase superfamily > URK kinase families (5); Protein modification > phosphorylation > TKL protein kinase superfamily > protein kinase (LRR-III) (35); Protein modification > phosphorylation > TKL protein kinase superfamily > protein kinase (MAP3K-RAF) (45); Protein modification > phosphorylation > TKL protein kinase superfamily > MLK protein kinase families (4); Protein modification > phosphorylation > TKL protein kinase superfamily > protein kinase (PERK-related) (2); Protein modification > phosphorylation > TKL protein kinase superfamily > receptor-like protein kinase (RLCK-II) (1); Protein modification > phosphorylation > TKL protein kinase superfamily > receptor-like protein kinase (RLCK-IV) (6); Protein modification > phosphorylation > TKL protein kinase superfamily > receptor-like protein kinase (RLCK-V) (12); Protein modification > phosphorylation > TKL protein kinase superfamily > receptor-like protein kinase (RLCK-VI) (8); Protein modification > phosphorylation > TKL protein kinase superfamily > RLCK-VII receptor-like protein kinase families (49); Protein modification > phosphorylation > TKL protein kinase superfamily > RLCK-VIII receptor-like protein kinase families (13); Protein modification > phosphorylation > TKL protein kinase superfamily > RLCK-IX receptor-like protein kinase families (23); Protein modification > phosphorylation > TKL protein kinase superfamily > protein kinase (LRR-IV) (2); Protein modification > phosphorylation > TKL protein kinase superfamily > receptor-like protein kinase (RLCK-X) (3); Protein modification > phosphorylation > TKL protein kinase superfamily > receptor-like protein kinase (RLCK-XI) (3); Protein modification > phosphorylation > TKL protein kinase superfamily > receptor-like protein kinase (RLCK-XII) (5); Protein modification > phosphorylation > TKL protein kinase superfamily > receptor-like protein kinase (RLCK-XIII) (5); Protein modification > phosphorylation > TKL protein kinase superfamily > receptor-like protein kinase (RLCK-XV) (4); Protein modification > phosphorylation > TKL protein kinase superfamily > receptor-like protein kinase (RLCK-Os) (5); Protein modification > phosphorylation > TKL protein kinase superfamily > protein kinase (DLSV) (29); Protein modification > phosphorylation > TKL protein kinase superfamily > protein kinase (LRR-V) (8); Protein modification > phosphorylation > TKL protein kinase superfamily > LRR-VI protein kinase families (14); Protein modification > phosphorylation > TKL protein kinase superfamily > protein kinase (LRR-VII) (8); Protein modification > phosphorylation > TKL protein kinase superfamily > LRR-VIII protein kinase families (21); Protein modification > phosphorylation > TKL protein kinase superfamily > protein kinase (LRR-IX) (3)

Protein modification > phosphorylation > TKL protein kinase superfamily > protein kinase (LRR-I) (5):
Seita.2G357100 Seita.4G124400 Seita.6G069200 Seita.7G334000 Seita.8G001700

Protein modification > phosphorylation > TKL protein kinase superfamily > LRR-X protein kinase families (26):
Seita.1G085700, Seita.1G085600, Seita.5G428100, Seita.6G156200, Seita.1G242000, Seita.4G251200, Seita.7G144800, Seita.1G118600, Seita.J023100, Seita.9G296000, Seita.1G085400, Seita.2G079600, Seita.3G240900, Seita.1G085500, Seita.6G117300, Seita.2G001000, Seita.1G085300, Seita.8G076700, Seita.1G085800, Seita.1G050900, Seita.2G165600, Seita.7G281600, Seita.3G019900, Seita.8G046800, Seita.4G251500,
Seita.2G377800

Protein modification > phosphorylation > TKL protein kinase superfamily > protein kinase (LRR-XI) (26):
Seita.1G114700, Seita.2G026900, Seita.2G033100, Seita.2G177600, Seita.2G245500, Seita.2G320400, Seita.3G100800, Seita.3G118800, Seita.3G402100, Seita.3G402300, Seita.4G229300, Seita.4G281800, Seita.5G002800, Seita.5G120300, Seita.5G400800, Seita.6G166800, Seita.6G194500, Seita.7G017000, Seita.7G134000, Seita.7G159400, Seita.8G071500, Seita.8G084800, Seita.8G085200, Seita.9G073200, Seita.9G480700,
Seita.9G542300

Protein modification > phosphorylation > TKL protein kinase superfamily > protein kinase (LRR-XII) (52):
- Seita.1G000100
- Seita.1G036800
- Seita.1G037000
- Seita.1G037300
- Seita.1G038500
- Seita.1G041400
- Seita.1G169100
- Seita.1G232700
- Seita.1G233400
- Seita.1G234400
- Seita.1G246000
- Seita.2G083100
- Seita.2G083400
- Seita.2G209400
- Seita.3G314300
- Seita.3G396700
- Seita.4G046400
- Seita.4G046500
- Seita.4G046600
- Seita.4G059000
- Seita.4G177200
- Seita.4G230100
- Seita.4G230400
- Seita.4G230600
- Seita.4G231200
- Seita.4G231800
- Seita.5G281400
- Seita.5G281500
- Seita.5G336900
- Seita.6G034700
- Seita.6G035200
- Seita.6G067100
- Seita.6G117400
- Seita.6G130400
- Seita.6G219400
- Seita.7G239900
- Seita.8G022800
- Seita.8G049600
- Seita.8G049800
- Seita.8G050400
- Seita.8G051800
- Seita.8G093700
- Seita.8G118900
- Seita.8G157400
- Seita.8G157600
- Seita.8G157700
- Seita.8G160700
- Seita.8G175500
- Seita.8G179900
- Seita.8G188100
- Seita.9G227100
- Seita.J030600

Protein modification > phosphorylation > TKL protein kinase superfamily > LRR-XIII protein kinase families (6):
Seita.1G338900, Seita.3G406000, Seita.4G019700, Seita.4G086700, Seita.5G000900, Seita.9G458500

Protein modification > phosphorylation > TKL protein kinase superfamily > protein kinase (LRR-XIV) (3):
- Seita.2G027000
- Seita.9G073700
- Seita.9G111400

Protein modification > phosphorylation > TKL protein kinase superfamily > protein kinase (LRR-XV) (13):
Seita.1G015900, Seita.1G028700, Seita.2G002700, Seita.2G381400, Seita.3G173800, Seita.4G182400, Seita.4G183100, Seita.5G068100, Seita.5G313200, Seita.5G313300, Seita.5G313400, Seita.5G313500, Seita.9G087600

Protein modification > phosphorylation > TKL protein kinase superfamily > protein kinase (CrlRLK1) (17):
Seita.2G030500 Seita.3G041700 Seita.3G288700 Seita.3G289000 Seita.3G289100 Seita.3G293600 Seita.4G015500 Seita.5G059700 Seita.5G110400 Seita.7G012000 Seita.7G240600 Seita.7G272000 Seita.9G084100 Seita.9G381900 Seita.9G414400 Seita.9G447800 Seita.9G559900

Protein modification > phosphorylation > TKL protein kinase superfamily > protein kinase (DUF26) (40):
- Seita.3G383300
- Seita.9G300100
- Seita.3G194900
- Seita.3G196300
- Seita.9G217400
- Seita.2G342100
- Seita.2G424500
- Seita.8G176800
- Seita.5G198400
- Seita.3G081700
- Seita.2G341300
- Seita.2G341700
- Seita.3G314800
- Seita.5G190000
- Seita.9G299900
- Seita.9G300000
- Seita.9G299800
- Seita.6G023900
- Seita.1G230000
- Seita.2G340500
- Seita.3G050700
- Seita.9G180500
- Seita.2G341500
- Seita.5G203200
- Seita.5G198300
- Seita.8G178400
- Seita.5G203300
- Seita.2G340400
- Seita.3G383500
- Seita.2G342300
- Seita.2G340600
- Seita.2G341800
- Seita.2G341900
- Seita.3G383000
- Seita.6G092500
- Seita.5G202700
- Seita.5G205600
- Seita.2G340700
- Seita.2G342000
- Seita.5G337800

Protein modification > phosphorylation > TKL protein kinase superfamily > protein kinase (Extensin) (7):
- Seita.5G059600
- Seita.1G364400
- Seita.3G251200
- Seita.5G137800
- Seita.5G290900
- Seita.3G074400
- Seita.7G161900

Protein modification > phosphorylation > TKL protein kinase superfamily > protein kinase (L-lectin) (52):
- Seita.1G134400
- Seita.1G152400
- Seita.1G162900
- Seita.1G164700
- Seita.1G164800
- Seita.1G249800
- Seita.1G294400
- Seita.2G025400
- Seita.2G025500
- Seita.2G025600
- Seita.2G025700
- Seita.2G025800
- Seita.2G025900
- Seita.2G026000
- Seita.2G026100
- Seita.2G080700
- Seita.2G358400
- Seita.2G365100
- Seita.2G365200
- Seita.2G365300
- Seita.2G365400
- Seita.3G047600
- Seita.3G079900
- Seita.3G314800
- Seita.3G322000
- Seita.3G324900
- Seita.3G358600
- Seita.3G383000
- Seita.4G125600
- Seita.4G130100
- Seita.4G130200
- Seita.4G133500
- Seita.4G133600
- Seita.5G339800
- Seita.6G026900
- Seita.6G208700
- Seita.6G208900
- Seita.7G178500
- Seita.7G178600
- Seita.7G213700
- Seita.7G329900
- Seita.7G330000
- Seita.9G031000
- Seita.9G031100
- Seita.9G074500
- Seita.9G239900
- Seita.9G240000
- Seita.9G240100
- Seita.9G338000
- Seita.9G339300
- Seita.9G343900
- Seita.9G463500

Protein modification > phosphorylation > TKL protein kinase superfamily > protein kinase (LRR-II) (14):
- Seita.1G023400
- Seita.1G305000
- Seita.2G176500
- Seita.7G122300
- Seita.8G186000
- Seita.1G128400
- Seita.5G121100
- Seita.3G101800
- Seita.4G122300
- Seita.1G206600
- Seita.3G274600
- Seita.6G164900
- Seita.6G045800
- Seita.9G125200

Protein modification > phosphorylation > TKL protein kinase superfamily > protein kinase (LRK10-1-like) (5):
Seita.5G277200, Seita.5G093900, Seita.5G093200, Seita.9G050800, Seita.3G157100

Protein modification > phosphorylation > TKL protein kinase superfamily > protein kinase (LysM) (10):
- Seita.1G053800
- Seita.1G273200
- Seita.1G368900
- Seita.2G269700
- Seita.4G077700
- Seita.5G192600
- Seita.5G312500
- Seita.6G227400
- Seita.8G152800
- Seita.9G483300

Protein modification > phosphorylation > TKL protein kinase superfamily > protein kinase (PERK) (13):
Seita.9G300400 Seita.4G148200 Seita.5G319600 Seita.9G071200 Seita.5G010500 Seita.5G310800 Seita.3G178400 Seita.5G239800 Seita.5G074100 Seita.3G078800 Seita.3G116700 Seita.4G147500 Seita.9G479300

Protein modification > phosphorylation > TKL protein kinase superfamily > protein kinase (RKF3) (3):
- Seita.3G236700
- Seita.5G175800
- Seita.5G404500

Protein modification > phosphorylation > TKL protein kinase superfamily > G-Lectin protein kinase families (80):
- Seita.1G024200
- Seita.1G132600
- Seita.1G332200
- Seita.2G109300
- Seita.2G175800
- Seita.2G299300
- Seita.2G299400
- Seita.2G299500
- Seita.2G299700
- Seita.2G299900
- Seita.2G300000
- Seita.2G300500
- Seita.2G314200
- Seita.2G347100
- Seita.2G347200
- Seita.2G347300
- Seita.2G348100
- Seita.3G021200
- Seita.3G040400
- Seita.3G040500
- Seita.3G060400
- Seita.3G060600
- Seita.3G078900
- Seita.3G083300
- Seita.3G088700
- Seita.3G188800
- Seita.3G276300
- Seita.3G353800
- Seita.4G030800
- Seita.4G061300
- Seita.4G145900
- Seita.4G197400
- Seita.4G233000
- Seita.4G233100
- Seita.5G045900
- Seita.5G144200
- Seita.5G185800
- Seita.5G264000
- Seita.5G264100
- Seita.5G264300
- Seita.5G264500
- Seita.5G264700
- Seita.5G264800
- Seita.5G265000
- Seita.5G265100
- Seita.5G342300
- Seita.5G342500
- Seita.5G342600
- Seita.5G408900
- Seita.5G409000
- Seita.6G018200
- Seita.6G042800
- Seita.7G045600
- Seita.7G056100
- Seita.7G095600
- Seita.7G095700
- Seita.7G095800
- Seita.7G096000
- Seita.7G251100
- Seita.7G251300
- Seita.7G251500
- Seita.7G251700
- Seita.7G252000
- Seita.7G252100
- Seita.7G252200
- Seita.7G252300
- Seita.7G252400
- Seita.7G252500
- Seita.7G252600
- Seita.7G252800
- Seita.7G252900
- Seita.8G002900
- Seita.9G019900
- Seita.9G157900
- Seita.9G187200
- Seita.9G195000
- Seita.9G356900
- Seita.9G361900
- Seita.9G363500
- Seita.J029300

Protein modification > phosphorylation > TKL protein kinase superfamily > protein kinase (WAK/WAKL) (111):
Seita.8G063300, Seita.3G392800, Seita.6G201200, Seita.8G217900, Seita.8G004800, Seita.1G243600, Seita.8G241900, Seita.4G058200, Seita.1G359100, Seita.8G152000, Seita.7G061900, Seita.8G240200, Seita.7G061400, Seita.5G183200, Seita.8G152200, Seita.3G374200, Seita.6G201000, Seita.9G486100, Seita.3G332000, Seita.8G179700, Seita.3G262100, Seita.8G180000, Seita.7G168200, Seita.7G047700, Seita.8G063200,
Seita.6G213500, Seita.4G030700, Seita.3G371700, Seita.7G287200, Seita.3G331900, Seita.9G361800, Seita.6G200900, Seita.5G023100, Seita.6G094100, Seita.8G179500, Seita.8G202700, Seita.8G151600, Seita.8G153000, Seita.8G203600, Seita.6G117700, Seita.1G243900, Seita.2G062400, Seita.5G075400, Seita.1G228500, Seita.6G200700, Seita.8G241700, Seita.6G162100, Seita.3G293300, Seita.2G014800, Seita.9G483900,
Seita.6G201100, Seita.7G062400, Seita.2G240200, Seita.9G160500, Seita.7G062800, Seita.4G030600, Seita.2G054900, Seita.9G382600, Seita.9G014400, Seita.2G255700, Seita.3G300200, Seita.4G019800, Seita.3G102700, Seita.6G018100, Seita.3G393000, Seita.7G222400, Seita.4G058500, Seita.7G265400, Seita.8G242300, Seita.7G061500, Seita.8G240100, Seita.7G168000, Seita.2G114700, Seita.8G194000, Seita.3G293400,
Seita.9G382800, Seita.8G063100, Seita.4G007600, Seita.9G382300, Seita.9G295700, Seita.3G300100, Seita.9G295800, Seita.6G206800, Seita.1G119700, Seita.1G243300, Seita.7G061600, Seita.8G179600, Seita.8G185300, Seita.8G220400, Seita.9G381900, Seita.7G062700, Seita.8G180200, Seita.3G318100, Seita.2G062500, Seita.5G164600, Seita.7G047200, Seita.4G019900, Seita.1G243500, Seita.1G228400, Seita.5G292600,
Seita.1G239300, Seita.8G240000, Seita.7G168300, Seita.8G151900, Seita.4G058400, Seita.7G062300, Seita.1G243800, Seita.9G382700, Seita.6G200800, Seita.6G206700, Seita.6G188400

Protein modification > phosphorylation > TKL protein kinase superfamily > protein kinase (Crinkly-like) (5):
- Seita.3G048600
- Seita.6G009500
- Seita.6G076100
- Seita.7G106000
- Seita.8G104000

Protein modification > phosphorylation > TKL protein kinase superfamily > protein kinase (C-Lectin) (1):
- Seita.5G068900

Protein modification > phosphorylation > TKL protein kinase superfamily > URK kinase families (5):
- Seita.7G210700
- Seita.7G099200
- Seita.3G004600
- Seita.7G128900
- Seita.2G037400

Protein modification > phosphorylation > TKL protein kinase superfamily > protein kinase (LRR-III) (35):
Seita.1G258300, Seita.2G434300, Seita.5G181100, Seita.7G187500, Seita.7G126400, Seita.2G076800, Seita.8G018200, Seita.1G207200, Seita.2G398100, Seita.4G039100, Seita.5G220500, Seita.4G126800, Seita.3G202900, Seita.9G422400, Seita.7G330300, Seita.9G414700, Seita.7G263900, Seita.5G016200, Seita.1G069000, Seita.5G091400, Seita.6G204500, Seita.3G125300, Seita.4G187200, Seita.2G199400, Seita.3G090400,
Seita.2G030300, Seita.4G205200, Seita.8G199200, Seita.6G210900, Seita.9G437100, Seita.5G360800, Seita.1G378000, Seita.4G126700, Seita.6G253800, Seita.2G141900

Protein modification > phosphorylation > TKL protein kinase superfamily > protein kinase (MAP3K-RAF) (45):
Seita.1G034400, Seita.5G240600, Seita.2G221800, Seita.3G334800, Seita.4G051800, Seita.5G142600, Seita.2G312000, Seita.1G227500, Seita.2G000900, Seita.3G176400, Seita.1G317500, Seita.8G042900, Seita.5G267200, Seita.4G101100, Seita.3G006300, Seita.2G117800, Seita.2G132000, Seita.3G373900, Seita.9G533200, Seita.1G344600, Seita.4G199300, Seita.3G382300, Seita.1G178500, Seita.7G231400, Seita.4G206300,
Seita.5G317500, Seita.2G390100, Seita.7G294200, Seita.7G232900, Seita.1G069200, Seita.1G216800, Seita.9G245700, Seita.9G161000, Seita.4G124400, Seita.6G022600, Seita.2G402000, Seita.5G411100, Seita.5G072100, Seita.1G021400, Seita.5G316200, Seita.2G293900, Seita.8G232500, Seita.9G038400, Seita.1G110500, Seita.3G135400

Protein modification > phosphorylation > TKL protein kinase superfamily > MLK protein kinase families (4):
Seita.5G230600, Seita.4G204300, Seita.3G128400, Seita.5G191000

Protein modification > phosphorylation > TKL protein kinase superfamily > protein kinase (PERK-related) (2):
- Seita.3G123500
- Seita.5G216400

Protein modification > phosphorylation > TKL protein kinase superfamily > receptor-like protein kinase (RLCK-II) (1):
- Seita.5G362700

Protein modification > phosphorylation > TKL protein kinase superfamily > receptor-like protein kinase (RLCK-IV) (6):
- Seita.1G370400
- Seita.2G147100
- Seita.5G384200
- Seita.7G157500
- Seita.9G028500
- Seita.9G540100

Protein modification > phosphorylation > TKL protein kinase superfamily > receptor-like protein kinase (RLCK-V) (12):
- Seita.3G075600
- Seita.3G228900
- Seita.2G088500
- Seita.7G098800
- Seita.9G480300
- Seita.1G188900
- Seita.9G344300
- Seita.9G558900
- Seita.5G154300
- Seita.5G261000
- Seita.5G236600
- Seita.3G123700

Protein modification > phosphorylation > TKL protein kinase superfamily > receptor-like protein kinase (RLCK-VI) (8):
- Seita.3G021000
- Seita.4G186200
- Seita.4G250000
- Seita.6G096700
- Seita.7G283000
- Seita.8G063600
- Seita.9G018600
- Seita.9G473500

Protein modification > phosphorylation > TKL protein kinase superfamily > RLCK-VII receptor-like protein kinase families (49):
- Seita.1G112100
- Seita.1G171700
- Seita.1G254600
- Seita.1G267800
- Seita.1G339100
- Seita.1G368600
- Seita.2G139300
- Seita.2G185000
- Seita.2G191800
- Seita.2G219000
- Seita.2G220400
- Seita.2G287400
- Seita.2G387200
- Seita.2G424900
- Seita.2G439300
- Seita.2G444400
- Seita.3G047700
- Seita.3G065800
- Seita.3G190600
- Seita.3G214300
- Seita.3G266900
- Seita.4G058600
- Seita.4G087500
- Seita.4G186700
- Seita.4G270300
- Seita.4G279900
- Seita.4G286900
- Seita.5G056100
- Seita.5G254600
- Seita.5G345700
- Seita.5G444600
- Seita.5G470700
- Seita.6G172800
- Seita.7G077300
- Seita.7G185300
- Seita.7G199600
- Seita.9G032500
- Seita.9G239400
- Seita.9G245300
- Seita.9G253800
- Seita.9G258500
- Seita.9G369200
- Seita.9G394900
- Seita.9G445400
- Seita.9G453100
- Seita.9G519100
- Seita.9G524500
- Seita.9G533800
- Seita.9G553200

Protein modification > phosphorylation > TKL protein kinase superfamily > RLCK-VIII receptor-like protein kinase families (13):
Seita.1G120000 Seita.1G201600 Seita.2G116400 Seita.2G271300 Seita.3G053500 Seita.5G030900 Seita.5G154400 Seita.5G358000 Seita.5G415300 Seita.7G147800 Seita.9G072200 Seita.9G113500 Seita.9G478500

Protein modification > phosphorylation > TKL protein kinase superfamily > RLCK-IX receptor-like protein kinase families (23):
Seita.4G029300, Seita.6G032600, Seita.5G258200, Seita.1G033000, Seita.2G135600, Seita.1G372100, Seita.4G043200, Seita.9G321600, Seita.4G062400, Seita.1G086800, Seita.5G439000, Seita.1G264400, Seita.4G062500, Seita.1G264800, Seita.9G334400, Seita.1G345300, Seita.4G233500, Seita.9G332800, Seita.7G100100, Seita.1G032900, Seita.5G444400, Seita.2G135400, Seita.3G267100

Protein modification > phosphorylation > TKL protein kinase superfamily > protein kinase (LRR-IV) (2):
- Seita.6G084700
- Seita.5G259500

Protein modification > phosphorylation > TKL protein kinase superfamily > receptor-like protein kinase (RLCK-X) (3):
Seita.1G060800, Seita.6G107700, Seita.4G199000

Protein modification > phosphorylation > TKL protein kinase superfamily > receptor-like protein kinase (RLCK-XI) (3):
- Seita.6G102300
- Seita.9G283800
- Seita.9G467800

Protein modification > phosphorylation > TKL protein kinase superfamily > receptor-like protein kinase (RLCK-XII) (5):
- Seita.3G009600
- Seita.9G029000
- Seita.9G314200
- Seita.9G339200
- Seita.9G551300

Protein modification > phosphorylation > TKL protein kinase superfamily > receptor-like protein kinase (RLCK-XIII) (5):
- Seita.7G184200
- Seita.9G192500
- Seita.1G253500
- Seita.1G005400
- Seita.9G570300

Protein modification > phosphorylation > TKL protein kinase superfamily > receptor-like protein kinase (RLCK-XV) (4):
Seita.1G058700, Seita.4G060400, Seita.4G192400, Seita.2G285400

Protein modification > phosphorylation > TKL protein kinase superfamily > receptor-like protein kinase (RLCK-Os) (5):
- Seita.6G068500
- Seita.2G028800
- Seita.3G021500
- Seita.3G021600
- Seita.3G021400

Protein modification > phosphorylation > TKL protein kinase superfamily > protein kinase (DLSV) (29):
Seita.1G126900, Seita.2G067500, Seita.3G250800, Seita.4G035100, Seita.4G053300, Seita.4G109200, Seita.4G168500, Seita.5G208200, Seita.7G066400, Seita.7G074000, Seita.8G037900, Seita.8G051100, Seita.8G056600, Seita.8G086000, Seita.8G088200, Seita.8G088700, Seita.8G088800, Seita.8G088900, Seita.8G089300, Seita.8G089400, Seita.8G089700, Seita.8G089800, Seita.8G090000, Seita.8G097800, Seita.8G100000,
Seita.8G171900, Seita.8G172100, Seita.8G201000, Seita.8G235000

Protein modification > phosphorylation > TKL protein kinase superfamily > protein kinase (LRR-V) (8):
- Seita.2G306300
- Seita.9G250400
- Seita.1G050800
- Seita.9G516200
- Seita.4G207500
- Seita.9G373600
- Seita.1G055300
- Seita.2G390900

Protein modification > phosphorylation > TKL protein kinase superfamily > LRR-VI protein kinase families (14):
- Seita.2G044400
- Seita.2G442600
- Seita.3G010300
- Seita.3G148600
- Seita.3G209100
- Seita.3G279400
- Seita.4G229500
- Seita.5G146300
- Seita.5G267900
- Seita.7G180600
- Seita.8G019600
- Seita.8G109000
- Seita.9G060300
- Seita.9G439200

Protein modification > phosphorylation > TKL protein kinase superfamily > protein kinase (LRR-VII) (8):
- Seita.1G021900
- Seita.3G204200
- Seita.4G175900
- Seita.5G362400
- Seita.6G103800
- Seita.7G207700
- Seita.9G413000
- Seita.9G557200

Protein modification > phosphorylation > TKL protein kinase superfamily > LRR-VIII protein kinase families (21):
- Seita.1G025400
- Seita.1G025600
- Seita.2G097400
- Seita.2G097500
- Seita.2G182000
- Seita.2G182200
- Seita.3G096800
- Seita.3G200200
- Seita.3G202400
- Seita.3G291300
- Seita.5G359200
- Seita.5G359300
- Seita.5G360600
- Seita.6G030000
- Seita.7G002200
- Seita.7G237300
- Seita.7G237400
- Seita.7G237500
- Seita.7G237600
- Seita.7G237800
- Seita.9G416500

Protein modification > phosphorylation > TKL protein kinase superfamily > protein kinase (LRR-IX) (3):
- Seita.3G007600
- Seita.8G112900
- Seita.9G115800
